Leucine Biosynthesis (SMP0395133)

Organism: Grimontia hollisae CIP 101886
Category: Metabolite Pathway / Metabolic
Propagated by homology from SMP0000831

Summary
Leucine biosynthesis involves a five-step conversion process starting with the valine precursor 2-keto-isovalerate interacting with acetyl-CoA and water through a 2-isopropylmalate synthase resulting in Coenzyme A, hydrogen Ion and 2-isopropylmalic acid. The latter compound reacts with isopropylmalate isomerase which dehydrates the compound resulting in a Isopropylmaleate. This compound reacts with water through a isopropylmalate isomerase resulting in 3-isopropylmalate. This compound interacts with a NAD-driven D-malate / 3-isopropylmalate dehydrogenase results in 2-isopropyl-3-oxosuccinate. This compound interacts spontaneously with hydrogen resulting in the release of carbon dioxide and ketoleucine. Ketoleucine interacts in a reversible reaction with L-glutamic acid through a branched-chain amino-acid aminotransferase resulting in Oxoglutaric acid and L-leucine. L-leucine can then be exported outside the cytoplasm through a transporter: L-amino acid efflux transporter. In the final step, ketoleucine can be catalyzed to form L-leucine by branched-chain amino-acid aminotransferase (IlvE) and tyrosine aminotransferase (TryB). L-Glutamic acid can also be transformed into oxoglutaric acid by these two enzymes. Tyrosine aminotransferase can be suppressed by lecuine, and inhibited by 2-keto-isovarlerate and its end product, tyrosine. 2-ketoisocaproate can not be introduced if 2-keto-isovarlerate inhibit TyrB and IlvE is absent.

Reactions among these elements
1. 3-Isopropylmalate + NAD => NADH + Hydrogen Ion + 2-Isopropyl-3-oxosuccinate; catalyst: 3-isopropylmalate dehydrogenase
2. 2-Isopropyl-3-oxosuccinate + Hydrogen Ion => Carbon dioxide + Ketoleucine

Proteins
Membrane protein; 3-isopropylmalate dehydratase small subunit; Aminotransferase; 3-isopropylmalate dehydrogenase; Branched-chain-amino-acid aminotransferase

Genes in the diagram
VHA_002693, leuD

Compounds and other labels in the diagram
2-Isopropyl-3-oxosuccinate; 2-Isopropylmalic acid; 3-Isopropylmalate; 3-isopropylmalate dehydratase small subunit ; 3-isopropylmalate dehydrogenase ; 3-Methyl-2-oxovaleric acid; Acetyl-CoA; Carbon dioxide; Coenzyme A; Hydrogen Ion; Isopropylmaleate; Ketoleucine; L-Glutamic acid; L-Leucine; NAD; NADH; Oxoglutaric acid; Protein; Water